Glutamate metabolism in Nocardioides alpinus CGMCC 1 10697
Subsystem of EMBL GEMs Nocardioides alpinus CGMCC 1 10697, a genome-scale metabolic model of Nocardioides alpinus CGMCC 1 10697. It holds 4 reactions and 6 genes.
The model file names no subsystems; reactions are grouped by the subsystem or pathway that their identifiers have in BiGG, VMH, KEGG or MetaCyc, so a group may be only a fragment of its pathway.

reaction | equation | compartment | EC | gene rule | PMID
Glutamine synthetase | ATP + L-Glutamate + Ammonium → ADP + L-Glutamine + H+ + Phosphate | cytosol | 6.3.1.2 | WP_091200867.1 | -
Glutaminase | L-Glutamine + H2O → L-Glutamate + Ammonium | cytosol | 6.3.5.5 | WP_091194966.1 or WP_091201840.1 | -
Glutamate dehydrogenase  NAD | L-Glutamate + H2O + NAD+ → 2-Oxoglutarate + H+ + NADH + Ammonium | cytosol | 1.4.1.4 | WP_091193036.1 | -
Glutamate synthase (NADPH) | 2-Oxoglutarate + L-Glutamine + H+ + NADPH → 2 L-Glutamate + NADP+ | cytosol | 1.4.1.13 | WP_091201485.1 and WP_091201486.1 | -

Genes: WP_091200867.1, WP_091193036.1, WP_091194966.1, WP_091201840.1, WP_091201485.1, WP_091201486.1